Pathway: Arginine biosynthesis - Corynebacterium lujinxingii
KEGG pathway cluj00220
Organism: Corynebacterium lujinxingii (Prokaryotes > Bacteria > Actinomycetota > Corynebacterium)
The steps and any description are KEGG's general ones. This genome's genes are matched to them by orthology.
Class: Metabolism > Amino acid metabolism

Arginine biosynthesis, ornithine => arginine (module M00844, complete in this genome)
(1) Carbamoyl phosphate + L-Ornithine => L-Citrulline. Carbamoyl phosphate + L-Ornithine <=> Orthophosphate + L-Citrulline (R01398, EC 2.1.3.3). Catalysed by ornithine carbamoyltransferase: argF (IAU68_05575).
(2) L-Citrulline + L-Aspartate => N-(L-Arginino)succinate. ATP + L-Citrulline + L-Aspartate <=> AMP + Diphosphate + N-(L-Arginino)succinate (R01954, EC 6.3.4.5). Catalysed by argininosuccinate synthase: IAU68_05585.
(3) N-(L-Arginino)succinate => L-Arginine + Fumarate. N-(L-Arginino)succinate <=> Fumarate + L-Arginine (R01086, EC 4.3.2.1). Catalysed by argininosuccinate lyase: argH (IAU68_05590).

Ornithine-ammonia cycle (module M00978, partly present)
(1) Ammonia => L-Glutamine. ATP + L-Glutamate + Ammonia <=> ADP + Orthophosphate + L-Glutamine (R00253, EC 6.3.1.2). Catalysed by glutamine synthetase: glnA (IAU68_08195), IAU68_08260.
(2) L-Glutamine => Carbamoyl phosphate. 2 ATP + L-Glutamine + HCO3- + H2O <=> 2 ADP + Orthophosphate + L-Glutamate + Carbamoyl phosphate (R00575, EC 6.3.5.5). Catalysed by carbamoyl-phosphate synthase large subunit: carB (IAU68_06345).
(3) Carbamoyl phosphate => L-Citrulline. Reaction R01398 (argF), as in step 1 of module M00844.
(4) L-Citrulline => N-(L-Arginino)succinate. Reaction R01954 (IAU68_05585), as in step 2 of module M00844.
(5) N-(L-Arginino)succinate => L-Arginine. Reaction R01086 (argH), as in step 3 of module M00844.
(6) L-Arginine => CO2 + Ammonia. Reaction R13308. No gene is listed for this step.

Further reactions
L-Glutamate => N-Acetyl-L-glutamate. Acetyl-CoA + L-Glutamate <=> CoA + N-Acetyl-L-glutamate (R00259, EC 2.3.1.1). Catalysed by N-acetylglutamate synthase: IAU68_10135.
L-Glutamate <=> Ammonia. L-Glutamate + NADP+ + H2O <=> 2-Oxoglutarate + Ammonia + NADPH + H+ (R00248, EC 1.4.1.4). Catalysed by glutamate dehydrogenase (NADP+): gdhA (IAU68_07680).
L-Glutamine => Ammonia. L-Glutamine + H2O <=> L-Glutamate + Ammonia (R00256, EC 3.5.1.2, 6.3.5.5). Catalysed by carbamoyl-phosphate synthase large subunit: carB; phosphoribosylformylglycinamidine synthase subunit PurQ / glutaminase: purQ (IAU68_09650).
2-Oxoglutarate => L-Glutamate. L-Alanine + 2-Oxoglutarate <=> Pyruvate + L-Glutamate (R00258, EC 2.6.1.2). Catalysed by alanine-synthesizing transaminase: IAU68_10465.

Modules complete in this genome
Arginine biosynthesis, ornithine => arginine (M00844)
